Iron-sulfur cluster biosynthesis in Limnohabitans planktonicus II-D5

Class: Cofactor biosynthesis. Proteins placed by automatic annotation (unreviewed entries).

Member: cysteine desulfurase (EC 2.8.1.7). Genes: iscS (H663_011835, A0A2T7UCJ0)
  (sulfur carrier)-H + L-cysteine = (sulfur carrier)-SH + L-alanine [RHEA:43892]
